L-histidine biosynthesis in Agromyces mariniharenae

Class: Amino-acid biosynthesis. Proteins placed by automatic annotation (unreviewed entries).

Sub-pathway: L-histidine from 5-phospho-alpha-D-ribose 1-diphosphate
Step 1 of 9: ATP phosphoribosyltransferase (EC 2.4.2.17). Genes: hisG (FYC51_16740, A0A5S4UV44)
  1-(5-phospho-beta-D-ribosyl)-ATP + diphosphate = 5-phospho-alpha-D-ribose 1-diphosphate + ATP [RHEA:18473]
Step 2 of 9: phosphoribosyl-ATP diphosphatase (EC 3.6.1.31). Genes: hisE (FYC51_16735, A0A5S4UW45)
  1-(5-phospho-beta-D-ribosyl)-ATP + H2O = 1-(5-phospho-beta-D-ribosyl)-5'-AMP + diphosphate + H(+) [RHEA:22828]
Step 3 of 9: phosphoribosyl-AMP cyclohydrolase (EC 3.5.4.19); phosphoribosyl-ATP diphosphatase (EC 3.6.1.31). Genes: hisI (FYC51_16750, A0A5S4UYL7)
  1-(5-phospho-beta-D-ribosyl)-5'-AMP + H2O = 1-(5-phospho-beta-D-ribosyl)-5-[(5-phospho-beta-D-ribosylamino)methylideneamino]imidazole-4-carboxamide [RHEA:20049]
  1-(5-phospho-beta-D-ribosyl)-ATP + H2O = 1-(5-phospho-beta-D-ribosyl)-5'-AMP + diphosphate + H(+) [RHEA:22828]
Step 4 of 9: 1-(5-phosphoribosyl)-5-[(5-phosphoribosylamino)methylideneamino]imidazole-4-carboxamide isomerase (EC 5.3.1.16). Genes: priA (FYC51_00165, A0A5S4V000)
  1-(5-phospho-beta-D-ribosyl)-5-[(5-phospho-beta-D-ribosylamino)methylideneamino]imidazole-4-carboxamide = 5-[(5-phospho-1-deoxy-D-ribulos-1-ylimino)methylamino]-1-(5-phospho-beta-D-ribosyl)imidazole-4-carboxamide [RHEA:15469]
Step 5 of 9: imidazole glycerol-phosphate synthase (EC 4.3.2.10). Genes: hisF (FYC51_16745, A0A5S4UXD2)
  5-[(5-phospho-1-deoxy-D-ribulos-1-ylimino)methylamino]-1-(5-phospho-beta-D-ribosyl)imidazole-4-carboxamide + L-glutamine = D-erythro-1-(imidazol-4-yl)glycerol 3-phosphate + 5-amino-1-(5-phospho-beta-D-ribosyl)imidazole-4-carboxamide + L-glutamate + H(+) [RHEA:24793]
Step 5 of 9: imidazole glycerol-phosphate synthase (EC 4.3.2.10); glutaminase (EC 3.5.1.2). Genes: hisH (FYC51_00170, A0A5S4V2Z7)
  5-[(5-phospho-1-deoxy-D-ribulos-1-ylimino)methylamino]-1-(5-phospho-beta-D-ribosyl)imidazole-4-carboxamide + L-glutamine = D-erythro-1-(imidazol-4-yl)glycerol 3-phosphate + 5-amino-1-(5-phospho-beta-D-ribosyl)imidazole-4-carboxamide + L-glutamate + H(+) [RHEA:24793]
  L-glutamine + H2O = L-glutamate + NH4(+) [RHEA:15889]
Step 6 of 9: imidazoleglycerol-phosphate dehydratase (EC 4.2.1.19). Genes: hisB (FYC51_00175, A0A5S4UZ39)
  D-erythro-1-(imidazol-4-yl)glycerol 3-phosphate = 3-(imidazol-4-yl)-2-oxopropyl phosphate + H2O [RHEA:11040]
Step 7 of 9: histidinol-phosphate transaminase (EC 2.6.1.9). Genes: hisC (FYC51_00180, A0A5S4VDY3)
  L-histidinol phosphate + 2-oxoglutarate = 3-(imidazol-4-yl)-2-oxopropyl phosphate + L-glutamate [RHEA:23744]
Step 8 of 9: histidinol-phosphatase (EC 3.1.3.15). Genes: hisN (FYC51_15245, A0A5S4UY55)
  L-histidinol phosphate + H2O = L-histidinol + phosphate [RHEA:14465]
Step 9 of 9: histidinol dehydrogenase (EC 1.1.1.23). Genes: hisD (FYC51_18250, A0A5S4UVL2)
  L-histidinol + 2 NAD(+) + H2O = L-histidine + 2 NADH + 3 H(+) [RHEA:20641]
